Alternative pathway of fetal androgen synthesis
Organism: Bos taurus. WikiPathways WP4524.
This pathway was inferred from Homo sapiens pathway WP4524.gpml (WP4524_r140870) with a 87.0% conversion rate.
Classified as: altered steroid biosynthetic pathway; steroid hormone metabolic pathway; altered isoprenoid biosynthetic pathway; steroid metabolic pathway; steroid hormone biosynthetic pathway; cholesterol metabolic pathway; testosterone biosynthetic pathway; steroid inherited metabolic disorder; disease pathway

The development of sexual organs in humans is still not completely understood at the molecular level, controlled through the chromosomal difference between men and women. Steroids related to sexual development can have a temporary or permanent effects. Androgens are the leading compounds differentiating between (among other sexual organs) the internal and external genitalia of men.
Next to the classical pathway of androgen synthesis (see WP4523), alternative pathways are known, which make use of either selective expression patterns of isoenzymes or alternate enzymes. As an alternative, a so called 'backdoor pathway', which can create dihydrotestosterone (DHT), skipping testosterone. Several enzymes between the classical and backdoor pathway are shared, however the later one utilizes one unique enzyme, 3-alpha hydroxysteroid dehydrogenase 3 (gene: AKR1C2). Even though the relevance of this backdoor pathway for humans is not completely clear yet, mutations in the human AKR1C2 gene can lead to disordered sexual differentiation. This finding would indicate that both the classical and the alternative pathway are needed for normal development of male genitalia in humans.
For more information on androgens, see Hiort 2013 ), and for more information on the disease linked to this pathway, please visit Chapter 37 of the book of Blau (ISBN 3642403360 (978-3642403361)).

Interactions (the order is not curated; it follows the arrows of the diagram):
1. P450c17 {Ox} modifies P450c17 {R} (catalysed by POR; Rhea 24041; PMID 19661994)
2. Cholesterol => Pregnenolone (catalysed by CYP11A1:STAR complex; Rhea 35740; PMID 1238395, 21159775, 21636783, 7217084)
3. Pregnenolone => 17-Hydroxypregnenolone (catalysed by P450c17 {R}; Rhea 50237; PMID 26668369, 9452426, 19661994, 11329262)
4. Pregnenolone => Progesterone (catalysed by HSD3B1; Rhea 24077)
5. 17-Hydroxypregnenolone => DHEA (catalysed by CYB5A:P450c17 {R} complex; Rhea 50245; PMID 26668369, 26587646, 26976652, 27339894)
6. 17-Hydroxypregnenolone => 17-hydroxyprogesterone (catalysed by HSD3B1; Rhea 24077; Specific Rhea for this reaction is not available at the moment; added Rhea for compounds classes reaction)
7. DHEA => Androstenedione (catalysed by HSD3B1)
8. Androstenedione => Testosterone (catalysed by HSD17B3; linked disease: 17-beta-hydroxysteroid dehydrogenase deficiency; Rhea 14983; PMID 10998348, 25577493, 16216911)
9. Androstenedione => Androstanedione (Rhea 50817; PMID 26855069)
10. Testosterone => Dihydrotestosterone (DHT) (catalysed by SRD5A2; linked disease: 5-alpha-reductase type II deficiency; Rhea 50822; PMID 2339109, 26855069, 10898110)
11. Androstanedione + NAD+ => Dihydrotestosterone (DHT) + NADH (Rhea 41993; PMID 11294878, 12917011)
12. Androstanedione + NADP+ => Dihydrotestosterone (DHT) + NADPH (Rhea 42121; PMID 10998348, 16216911, 25577493)
13. 17-hydroxyprogesterone => Androstenedione (catalysed by P450c17 {R}; Rhea 14754; PMID 26668369, 17386955, 18707589)
14. 17-hydroxyprogesterone => Androstenedione (catalysed by P450c17 {R}; dashed line)
15. 17-hydroxyprogesterone => 17-hydroxydihydroprogesterone (catalysed by SRD5A2; **No Rhea available)
16. 17-hydroxydihydroprogesterone => 17-hydroxyallopregnanolone + 46,XY sex reversal 8 (catalysed by AKR1C2/4; **No Rhea available)
17. 17-hydroxyallopregnanolone => Androsterone (catalysed by (POR, P450c17); **No Rhea available)
18. Androsterone + NADP+ => Androstanedione + NADPH (catalysed by AKR1C2; linked disease: 3-alpha-hydroxysteroid dehydrogenase deficiency; Rhea 20378; PMID 10998348)
19. Androsterone + NAD+ => Androstanedione + NADH (catalysed by AKR1C2; linked disease: 3-alpha-hydroxysteroid dehydrogenase deficiency; Rhea 20382; PMID 10998348, 11294878, 11360992)
20. Androsterone => Androstanediol (catalysed by HSD17B3; linked disease: 17-beta-hydroxysteroid dehydrogenase deficiency; **No Rhea available)
21. Androstanediol => Dihydrotestosterone (DHT) (catalysed by HSD17B6:AKR1C4 complex)
22. Progesterone => 17-hydroxyprogesterone (catalysed by P450c17 {R}; Rhea 46309; PMID 26668369, 14640697, 21586563, 9452426)
23. Progesterone => Androst-4-ene- 3,17-dione (catalysed by P450c17 {R}; Rhea 14754)
24. P450c17 -> 17,20-lyase deficiency (dashed line)
25. (POR, P450c17) -> P450 oxidoreductase deficiency (dashed line)
26. AKR1C4 -> 3-alpha-hydroxysteroid dehydrogenase deficiency (dashed line)

Genes and proteins (10): CYP11A1, CYB5A, HSD3B1, STAR, SRD5A2, P450c17, HSD17B6, HSD17B3, POR, AKR1C4

Metabolites: Dihydrotestosterone (DHT), Pregnenolone, Androsterone, 17-hydroxyallopregnanolone, DHEA, 17-Hydroxypregnenolone, 17-hydroxyprogesterone, NADP+, 17-hydroxydihydroprogesterone, NADPH, Androstanedione, Androstenedione, Androst-4-ene- 3,17-dione, Progesterone, Cholesterol, NAD+, Testosterone, Androstanediol, NADH

Notes on components:
- HSD3B1: Aka HSD3B2; 3 beta-hydroxysteroid dehydrogenase type II
- AKR1C2: Responsible protein found through Rhea (not part of Blau book)
- POR: Function:"This enzyme is required for electron transfer from NADP to cytochrome P450 in microsomes" [https://www.uniprot.org/uniprot/P16435]
- P450c17 {R}: Function:"Conversion of pregnenolone and progesterone to their 17-alpha-hydroxylated products and subsequently to dehydroepiandrosterone (DHEA) and androstenedione. Catalyzes both the 17-alpha-hydroxylation and the 17,20-lyase reaction. Involved in sexual development during fetal life and at puberty" [https://www.uniprot.org/uniprot/P05093]
Literature for components:
- Dihydrotestosterone (DHT): PMID 164477
- CYP11A1: PMID 7217084, 21159775
- CYB5A: PMID 26587646, 9452426
- SRD5A2: PMID 23800242
- 17-hydroxyprogesterone: PMID 26668369
- Androstenedione: PMID 26668369
- Testosterone: PMID 164477
- HSD17B3: PMID 16216911, 25577493
- P450c17 {R}: PMID 26668369, 26587646, 9452426
- P450c17 {R}: PMID 18707589
- P450c17 {R}: PMID 17386955, 18707589
References:
- Hiort O (2013) The differential role of androgens in early human sex development. BMC Med. PMID 23800242
- Yoshimoto FK et al. (2016) Mechanism of 17α,20-Lyase and New Hydroxylation Reactions of Human Cytochrome P450 17A1: 18O LABELING AND OXYGEN SURROGATE EVIDENCE FOR A ROLE OF A PERFERRYL OXYGEN. J Biol Chem. PMID 27339894
- Bhatt MR et al. (2017) Role of cytochrome b5 in the modulation of the enzymatic activities of cytochrome P450 17α-hydroxylase/17,20-lyase (P450 17A1). J Steroid Biochem Mol Biol. PMID 26976652
- Moore RJ et al. (1975) Diminished 5alpha-reductase activity in extracts of fibroblasts cultured from patients with familial incomplete male pseudohermaphroditism, type 2. J Biol Chem. PMID 240819
- Goldstein JL et al. (1975) Genetic and hormonal control of male sexual differentiation. J Cell Physiol. PMID 164477
- Mast N et al. (2003) Broad substrate specificity of human cytochrome P450 46A1 which initiates cholesterol degradation in the brain. Biochemistry. PMID 14640697
- Munro AW et al. (2001) Determination of the redox properties of human NADPH-cytochrome P450 reductase. Biochemistry. PMID 11329262
- Andersson S et al. (1990) Structural and biochemical properties of cloned and expressed human and rat steroid 5 alpha-reductases. Proc Natl Acad Sci U S A. PMID 2339109
- Simonov AN et al. (2015) Mechanistic Scrutiny Identifies a Kinetic Role for Cytochrome b5 Regulation of Human Cytochrome P450c17 (CYP17A1, P450 17A1). PLoS One. PMID 26587646
- Pechurskaya TA et al. (2008) Engineering, expression, and purification of "soluble" human cytochrome P45017alpha and its functional characterization. Biochemistry (Mosc). PMID 18707589
- Shafqat N et al. (2003) Expanded substrate screenings of human and Drosophila type 10 17beta-hydroxysteroid dehydrogenases (HSDs) reveal multiple specificities in bile acid and steroid hormone metabolism: characterization of multifunctional 3alpha/7alpha/7beta/17beta/20beta/21-HSD. Biochem J. PMID 12917011
- Chetyrkin SV et al. (2001) Further characterization of human microsomal 3alpha-hydroxysteroid dehydrogenase. Arch Biochem Biophys. PMID 11360992
- Kolar NW et al. (2007) Functional expression and characterisation of human cytochrome P45017alpha in Pichia pastoris. J Biotechnol. PMID 17386955
- Engeli RT et al. . PMID 26545797
- Mak PJ et al. (2015) Unveiling the crucial intermediates in androgen production. Proc Natl Acad Sci U S A. PMID 26668369
- Guengerich FP et al. (2009) Measurement of cytochrome P450 and NADPH-cytochrome P450 reductase. Nat Protoc. PMID 19661994
- Weber S et al. (2015) Aldo-keto Reductase 1B15 (AKR1B15): a mitochondrial human aldo-keto reductase with activity toward steroids and 3-keto-acyl-CoA conjugates. J Biol Chem. PMID 25577493
- Flück CE et al. (2011) Why boys will be boys: two pathways of fetal testicular androgen biosynthesis are needed for male sexual differentiation. Am J Hum Genet. PMID 21802064
- Mast N et al. (2011) Structural basis for three-step sequential catalysis by the cholesterol side chain cleavage enzyme CYP11A1. J Biol Chem. PMID 21159775
- Hanukoglu I et al. (1981) Adrenal mitochondrial cytochrome P-450scc. Cholesterol and adrenodoxin interactions at equilibrium and during turnover. J Biol Chem. PMID 7217084
- Chetyrkin SV et al. (2001) Characterization of a novel type of human microsomal 3alpha -hydroxysteroid dehydrogenase: unique tissue distribution and catalytic properties. J Biol Chem. PMID 11294878
- Strushkevich N et al. (2011) Structural basis for pregnenolone biosynthesis by the mitochondrial monooxygenase system. Proc Natl Acad Sci U S A. PMID 21636783
- Penning TM et al. (2000) Human 3alpha-hydroxysteroid dehydrogenase isoforms (AKR1C1-AKR1C4) of the aldo-keto reductase superfamily: functional plasticity and tissue distribution reveals roles in the inactivation and formation of male and female sex hormones. Biochem J. PMID 10998348
- Fouad Mansour M et al. (2016) Characterization of 5α-reductase activity and isoenzymes in human abdominal adipose tissues. J Steroid Biochem Mol Biol. PMID 26855069
- Makridakis NM et al. (2000) Biochemical and pharmacogenetic dissection of human steroid 5 alpha-reductase type II. Pharmacogenetics. PMID 10898110
- Mindnich R et al. (2005) Androgen metabolism via 17beta-hydroxysteroid dehydrogenase type 3 in mammalian and non-mammalian vertebrates: comparison of the human and the zebrafish enzyme. J Mol Endocrinol. PMID 16216911
- Auchus RJ et al. (1998) Cytochrome b5 augments the 17,20-lyase activity of human P450c17 without direct electron transfer. J Biol Chem. PMID 9452426
- Wilson JD (1975) Dihydrotestosterone formation in cultured human fibroblasts. Comparison of cells from normal subjects and patients with familial incomplete male pseudohermaphroditism, Type 2. J Biol Chem. PMID 1123350
- Geissler WM et al. (1994) Male pseudohermaphroditism caused by mutations of testicular 17 beta-hydroxysteroid dehydrogenase 3. Nat Genet. PMID 8075637
- Sandee D et al. (2011) High-yield expression of a catalytically active membrane-bound protein: human P450 oxidoreductase. Endocrinology. PMID 21586563
- Burstein S et al. (1975) Mass spectrometric study of the enzymatic conversion of cholesterol to (22R)-22-hydroxycholesterol, (20R,22R)-20,22-dihydroxycholesterol, and pregnenolone, and of (22R)-22-hydroxycholesterol to the lgycol and pregnenolone in bovine adrenocortical preparations. Mode of oxygen incorporation. J Biol Chem. PMID 1238395
- Blau, Nenad et al. (2014) Physician's Guide to the Diagnosis, Treatment, and Follow-Up of Inherited Metabolic Diseases ISBN 978-3-642-40337-8. ISBN 9783642403361